methylsalicylate degradation

Organism: Beta vulgaris subsp. vulgaris
Source: SugarbeetCyc enzyme list, placed on PMN pathways by enzyme name (computationally predicted pathway/genome database)

Steps:
1. methylsalicylate + H2O => H+ + salicylate + methanol (EC 3.1.1.1; RXNQT-4366)
   enzyme: methylsalicylate esterase, encoded by BV_014140_KPNE, BV_014150_IHRM, BV6_134710_XDKD, BV6_153880_FRCR
2. acibenzolar-S-methyl + H2O => acibenzolar + methanol (EC 3.1.1.1; RXN18C3-61)
   no enzyme is linked to this step in the database

Genes (4): BV_014140_KPNE, BV_014150_IHRM, BV6_134710_XDKD, BV6_153880_FRCR

Identifier: PWY18C3-24
Pathway class: Metabolic Clusters; Phenylpropanoid Derivative Degradation
Linked pathways: methylsalicylate -> methylsalicylate biosynthesis
Expected taxonomic range: Magnoliopsida
Expected taxonomic range: Magnoliopsida
References: PMID 2088175, 11459065, 7858199, 17746925, 9489012, 12297650, 18631626, 8758979, 8624439, 17108957, 15337097, 17834449, 12837250, 22785561, 22699612, 19820324, 21535470, 25584724, 27303403, 20687805, 19131332, 17916738, 14673096, 12223676, 15668381, 20621100

Summary (from the reference record of this pathway):
The conversion of methylsalicylate to salicylate is part of the systemic acquired resistance (SAR) in plants. Plant defense is based on the interaction between pathogen and host on the molecular level, often referred to as gene-for-gene interaction [PMID 2088175] which elicits a response such as ion flux changes, increased production of reactive oxygen species (ROS) or the release/production of salicylate, nitric oxide and increased expression of pathogen related (PR) genes [PMID 11459065]. The hydroxybenzoate salicylate has been recognized as a stress hormone that functions as a signal in the SAR pathway in plants [PMID 7858199]. It has been proposed to be involved in the activation of plant defensive actions at both the infection as well as distal, uninfected sites, hence acting systemically. Plants attacked by pathogens often accumulate high amounts of salicylate [PMID 17746925]. Salicylate can be metabolized in plants in various ways and may occur as a methylated [PMID 9489012] (see methylsalicylate biosynthesis) or glucose conjugated compound [PMID 12297650] (compare also with phenylpropanoid volatiles glycoconjugation (tomato)). The expression of pathogen related (PR) genes in tobacco when infected with the tobacco mosaic virus (TMV) is similar to PR gene expressions after treatment with exogenous salicylate [PMID 18631626]. At the same time levels of methylsalicylate rise up in response to pathogen invasion. Aside from pathogen infections systemic acquired resistance (SAR) has been reported to be induced by a number of chemicals such as the above mentioned salicylate but also the synthetic compound acibenzolar-S-methyl [PMID 8758979] and at least for local resistance 2,2,2,2'-tetra-fluoroacetophenone [PMID 20687805, 19131332]. The former is widely used in agriculture because of its low toxicological impact on plants compared to commercially used pesticides [PMID 8624439]. The plant immune system is fine-tuned to attacks of pathogens and may respond directly or indirectly in various ways, for instance in form of a hypersensitive response (HR) [PMID 17108957]. There are still many open questions regarding the SAR immune response in plants but a clearer picture of the process has been obtained over the last years (reviewed in [PMID 7858199]). Although salicylate has been reported to be involved in many developmental processes in plants including thermogenesis [PMID 17834449] and stresses of biotic or abiotic nature the main focus of research was upon its role in plant immune responses and respective signaling pathways. The mechanism through which salicylate operates in the SAR immune response appears to be via methylsalicylate, which functions as a mobile signal in the phloem [PMID 17916738] and is re-converted to salicylate at the target issues by the action of the methylsalicylate esterase. The released salicylate then initiates the SAR response and induces the expression of NPR genes [PMID 15337097]. The latter, particularly NPR1 might be induced via redox changes [PMID 12837250] and has also been shown to interact with other NPR genes [PMID 22785561, 22699612]. However, not all immune responses in plants are upregulated in the same way. Some defense related pathways are responsive to salicylate but independent of NPR1 [PMID 19820324, 21535470]. Consequently, salicylate may not act as an receptor in the traditional sense but through many targets in various developmental processes related to biochemistry, physiology and pathology in plants and animals ([PMID 14673096, 25584724] and summarized in [PMID 27303403]). The purified methylsalicylate esterase from Nicotiana tabacum (SABP2) [PMID 12223676] was studied with respect to local and systemic resistance against the tobacco mosaic virus (TMV) [PMID 14673096]. Biochemical and structural research of the protein revealed the high affinity towards salicylate which allows the regulation of the enzyme at distal, unaffected tissues. The catalytic triad characteristic for the α/β hydrolase superfamily (Ser-81, His-238, and Asp-210) was present in SABP2 with Ser-81 being determined as essential for esterase activity [PMID 15668381]. The SABP2 encoded protein was shown to also catalyze the conversion of acibenzolar-S-methyl to acibenzolar. Interestingly, SABP2 silenced plants treated with acibenzolar-S-methyl (ASM) were unable to induce the expression of pathogenesis related (PR) genes, especially PR-1 whereas the same plants treated with the esterase product, i.e. acibenzolar elicit a SAR response. This indicates that the SABP2 encoded methylsalicylate esterase does not act as receptor in the SAR immune response but rather as a biochemical mediator in the SAR signaling pathway [PMID 20621100]. In contrast to tobacco which has very low concentrations of salicylate in non-induced tissues, potato (Solanum tuberosum) contains naturally rather high amounts of salicylate. Nevertheless, the methylsalicyl esterase (MES1) characterized from potato exhibited not only comparable biochemical properties but also, via its catalyzed reaction to form salicylate from methylsalicylate, elicited corresponding immune responses in this plant. In general, silencing of MES1 in Solanum tuberosum resulted in a different SAR, increased the level of methylsalicylate at induced leaves under concurrent decreased levels of salicylate at distal, untreated tissues and diminished the expression of pathogen-related (PR) genes, e.g. PR-1 [PMID 20687805].
